Pathway: N-Glycan biosynthesis - Mustela lutreola (European mink)
KEGG pathway mlk00510
Organism: Mustela lutreola (European mink) (Eukaryotes > Animals > Mammals > Carnivora)
Derived from the reference map by orthology, which does not show that the pathway is active here.
Class: Metabolism > Glycan biosynthesis and metabolism

N-glycans or asparagine-linked glycans are major constituents of glycoproteins in eukaryotes. N-glycans are covalently attached to asparagine with the consensus sequence of Asn-X-Ser/Thr by an N-glycosidic bond, GlcNAc b1- Asn. Biosynthesis of N-glycans begins on the cytoplasmic face of the ER membrane with the transferase reaction of UDP-GlcNAc and the lipid-like precursor P-Dol (dolichol phosphate) to generate GlcNAc a1- PP-Dol. After sequential addition of monosaccharides by ALG glycosyltransferases, the N-glycan precursor is attached by the OST (oligosaccharyltransferase) complex to the polypeptide chain that is being synthesized and translocated through the ER membrane. The protein-bound N-glycan precursor is subsequently trimmed, extended, and modified in the ER and Golgi by a complex series of reactions catalyzed by membrane-bound glycosidases and glycosyltransferases. N-glycans thus synthesized are classified into three types: high-mannose type, complex type, and hybrid type. Defects in N-glycan biosynthesis lead to a variety of human diseases known as congenital disorders of glycosylation.

## N-glycan precursor biosynthesis (module M00055, complete in this genome)
(1) Dolichyl phosphate => N-Acetyl-D-glucosaminyldiphosphodolichol. UDP-N-acetyl-alpha-D-glucosamine + Dolichyl phosphate <=> UMP + N-Acetyl-D-glucosaminyldiphosphodolichol (R05969, EC 2.7.8.15). Catalysed by UDP-N-acetylglucosamine--dolichyl-phosphate N-acetylglucosaminephosphotransferase: DPAGT1 (131836924).
(2) N-Acetyl-D-glucosaminyldiphosphodolichol => N,N'-Chitobiosyldiphosphodolichol. UDP-N-acetyl-D-glucosamine + N-Acetyl-D-glucosaminyldiphosphodolichol <=> UDP + N,N'-Chitobiosyldiphosphodolichol (R05970, EC 2.4.1.141). Catalysed by beta-1,4-N-acetylglucosaminyltransferase: ALG13 (131822225); beta-1,4-N-acetylglucosaminyltransferase: ALG14 (131809230).
(3) N,N'-Chitobiosyldiphosphodolichol => (GlcNAc)2 (Man)1 (PP-Dol)1. GDP-D-mannose + N,N'-Chitobiosyldiphosphodolichol <=> GDP + G00003 (R05972, EC 2.4.1.142). Catalysed by beta-1,4-mannosyltransferase: ALG1 (131819472).
(4) (GlcNAc)2 (Man)1 (PP-Dol)1 => (GlcNAc)2 (Man)2 (PP-Dol)1. GDP-D-mannose + G00003 <=> GDP + G00004 (R05973, EC 2.4.1.132). Catalysed by alpha-1,3/alpha-1,6-mannosyltransferase: ALG2 (131812498).
(5) (GlcNAc)2 (Man)2 (PP-Dol)1 => (GlcNAc)2 (Man)3 (PP-Dol)1. GDP-D-mannose + G00004 <=> GDP + G00005 (R06238, EC 2.4.1.257). Catalysed by alpha-1,3/alpha-1,6-mannosyltransferase: ALG2.
(6) (GlcNAc)2 (Man)3 (PP-Dol)1 => (GlcNAc)2 (Man)4 (PP-Dol)1. G00005 + GDP-D-mannose <=> G10526 + GDP (R06127, EC 2.4.1.131). Catalysed by alpha-1,2-mannosyltransferase: ALG11 (131813686).
(7) (GlcNAc)2 (Man)4 (PP-Dol)1 => (GlcNAc)2 (Man)5 (PP-Dol)1. G10526 + GDP-D-mannose <=> G00006 + GDP (R06128, EC 2.4.1.131). Catalysed by alpha-1,2-mannosyltransferase: ALG11.
(8) (GlcNAc)2 (Man)5 (PP-Dol)1 => (GlcNAc)2 (Man)6 (PP-Dol)1. Dolichyl phosphate D-mannose + G00006 <=> Dolichyl phosphate + G10595 (R06258, EC 2.4.1.258). Catalysed by alpha-1,3-mannosyltransferase: ALG3 (131824794).
(9) (GlcNAc)2 (Man)6 (PP-Dol)1 => (GlcNAc)2 (Man)7 (PP-Dol)1. Dolichyl phosphate D-mannose + G10595 <=> Dolichyl phosphate + G10596 (R06259, EC 2.4.1.259). Catalysed by alpha-1,2-mannosyltransferase: ALG9 (131835784).
(10) (GlcNAc)2 (Man)7 (PP-Dol)1 => (GlcNAc)2 (Man)8 (PP-Dol)1. Dolichyl phosphate D-mannose + G10596 <=> Dolichyl phosphate + G10597 (R06260, EC 2.4.1.260). Catalysed by alpha-1,6-mannosyltransferase: ALG12 (131839639).
(11) (GlcNAc)2 (Man)8 (PP-Dol)1 => (GlcNAc)2 (Man)9 (PP-Dol)1. Dolichyl phosphate D-mannose + G10597 <=> Dolichyl phosphate + G00007 (R06261, EC 2.4.1.261). Catalysed by alpha-1,2-mannosyltransferase: ALG9.
(12) From the substrate of step 1: Dolichyl phosphate => Dolichyl beta-D-glucosyl phosphate. UDP-glucose + Dolichyl phosphate <=> UDP + Dolichyl beta-D-glucosyl phosphate (R01005, EC 2.4.1.117). Catalysed by dolichyl-phosphate beta-glucosyltransferase: ALG5 (131813718).
(13) Dolichyl beta-D-glucosyl phosphate + (GlcNAc)2 (Man)9 (PP-Dol)1 => (Glc)1 (GlcNAc)2 (Man)9 (PP-Dol)1. Dolichyl D-glucosyl phosphate + G00007 <=> Dolichyl phosphate + G10598 (R06262, EC 2.4.1.267). Catalysed by alpha-1,3-glucosyltransferase: ALG6 (131810364).
(14) (Glc)1 (GlcNAc)2 (Man)9 (PP-Dol)1 => (Glc)2 (GlcNAc)2 (Man)9 (PP-Dol)1. Dolichyl D-glucosyl phosphate + G10598 <=> Dolichyl phosphate + G10599 (R06263, EC 2.4.1.265). Catalysed by alpha-1,3-glucosyltransferase: ALG8 (131840265).
(15) (Glc)2 (GlcNAc)2 (Man)9 (PP-Dol)1 => (Glc)3 (GlcNAc)2 (Man)9 (PP-Dol)1. Dolichyl D-glucosyl phosphate + G10599 <=> Dolichyl phosphate + G00008 (R06264, EC 2.4.1.256). Catalysed by alpha-1,2-glucosyltransferase: 131838884.

## N-glycan biosynthesis, complex type (module M00075, complete in this genome)
(1) (GlcNAc)3 (Man)5 (Asn)1 => (GlcNAc)3 (Man)3 (Asn)1. G00013 + 2 H2O <=> G00014 + 2 alpha-D-Mannose (R05984, EC 3.2.1.114). Catalysed by alpha-mannosidase II: MAN2A2 (131835580), MAN2A1 (131832518).
(2) (GlcNAc)3 (Man)3 (Asn)1 => (GlcNAc)4 (Man)3 (Asn)1. UDP-N-acetyl-D-glucosamine + G00014 <=> UDP + G00015 (R05985, EC 2.4.1.143). Catalysed by alpha-1,6-mannosyl-glycoprotein beta-1,2-N-acetylglucosaminyltransferase: MGAT2 (131836524).
(3) (GlcNAc)4 (Man)3 (Asn)1 => (GlcNAc)5 (Man)3 (Asn)1. UDP-N-acetyl-D-glucosamine + G00015 <=> UDP + G00019 (R05986, EC 2.4.1.144). Catalysed by beta-1,4-mannosyl-glycoprotein beta-1,4-N-acetylglucosaminyltransferase: MGAT3 (131839496).
(4) From the product of step 2: (GlcNAc)4 (Man)3 (Asn)1 => (GlcNAc)5 (Man)3 (Asn)1. UDP-N-acetyl-D-glucosamine + G00015 <=> UDP + G00020 (R05987, EC 2.4.1.145). Catalysed by alpha-1,3-mannosylglycoprotein beta-1,4-N-acetylglucosaminyltransferase A/B: MGAT4D (131827545), MGAT4A (131808577), MGAT4B (131832650).
(5) (GlcNAc)5 (Man)3 (Asn)1 => (GlcNAc)6 (Man)3 (Asn)1. UDP-N-acetyl-D-glucosamine + G00020 <=> UDP + G00021 (R05991, EC 2.4.1.155). Catalysed by alpha-1,3(6)-mannosylglycoprotein beta-1,6-N-acetyl-glucosaminyltransferase: MGAT5 (131826947); mannosyl alpha-1,6-glycoprotein beta-1,6-N-acetyl-glucosaminyltransferase, isozyme B: MGAT5B (131817011).
(6) (GlcNAc)6 (Man)3 (Asn)1 => (GlcNAc)7 (Man)3 (Asn)1. UDP-N-acetyl-D-glucosamine + G00021 <=> UDP + G00022 (R05992, EC 2.4.1.201). Catalysed by alpha-1,3-mannosylglycoprotein beta-1,4-N-acetylglucosaminyltransferase C: MGAT4C (131839231).
(7) From the product of step 2: (GlcNAc)4 (Man)3 (Asn)1 => Core fucose. GDP-L-fucose + G00015 <=> GDP + Core fucose (R05988, EC 2.4.1.68). Catalysed by glycoprotein 6-alpha-L-fucosyltransferase: FUT8 (131836692).
(8) Core fucose => (Gal)2 (GlcNAc)4 (LFuc)1 (Man)3 (Asn)1. 2 UDP-D-galactose + Core fucose <=> 2 UDP + G00017 (R05989, EC 2.4.1.38). Catalysed by beta-1,4-galactosyltransferase 1: B4GALT1 (131812060); beta-1,4-galactosyltransferase 2: B4GALT2 (131808818); beta-1,4-galactosyltransferase 3: B4GALT3 (131814718), 131817561.
(9) (Gal)2 (GlcNAc)4 (LFuc)1 (Man)3 (Asn)1 => DS 3. 2 CMP-N-acetylneuraminate + G00017 <=> 2 CMP + DS 3 (R05990, EC 2.4.3.1). Catalysed by beta-galactoside alpha-2,6-sialyltransferase (sialyltransferase 1): ST6GAL1 (131824744).

## N-glycan precursor trimming (module M00073, complete in this genome)
(1) (Glc)3 (GlcNAc)2 (Man)9 (Asn)1 => (Glc)2 (GlcNAc)2 (Man)9 (Asn)1. H2O + G00009 <=> beta-D-Glucose + G00171 (R05979, EC 3.2.1.106). Catalysed by mannosyl-oligosaccharide glucosidase: MOGS (131840325).
(2) (Glc)2 (GlcNAc)2 (Man)9 (Asn)1 => (Glc)1 (GlcNAc)2 (Man)9 (Asn)1. H2O + G00171 <=> D-Glucose + G00010 (R05980, EC 3.2.1.207). Catalysed by mannosyl-oligosaccharide alpha-1,3-glucosidase: GANAB (131813997).
(3) (Glc)1 (GlcNAc)2 (Man)9 (Asn)1 => (GlcNAc)2 (Man)9 (Asn)1. H2O + G00010 <=> D-Glucose + G00011 (R05981, EC 3.2.1.207). Catalysed by mannosyl-oligosaccharide alpha-1,3-glucosidase: GANAB.
(4) (GlcNAc)2 (Man)9 (Asn)1 => (GlcNAc)2 (Man)8 (Asn)1. H2O + G00011 <=> D-Mannose + G10694 (R06722, EC 3.2.1.209). Catalysed by endoplasmic reticulum Man9GlcNAc2 1,2-alpha-mannosidase: 131813066, 131813068.
(5) (GlcNAc)2 (Man)8 (Asn)1 => (GlcNAc)2 (Man)5 (Asn)1. G10694 + 3 H2O <=> G00012 + 3 D-Mannose (R12479, EC 3.2.1.113). Catalysed by mannosyl-oligosaccharide alpha-1,2-mannosidase: MAN1A1 (131833855), MAN1C1 (131808979), MAN1A2 (131809965).

## Further reactions
  (Glc)3 (GlcNAc)2 (Man)9 (PP-Dol)1 + Protein asparagine => Dolichyl diphosphate + (Glc)3 (GlcNAc)2 (Man)9 (Asn)1. Protein asparagine + G00008 <=> Dolichyl diphosphate + G00009 (R05976, EC 2.4.99.18). Catalysed by dolichyl-diphosphooligosaccharide---protein glycosyltransferase: STT3A (131838210), STT3B (131824454); dolichyl-diphosphooligosaccharide---protein glycosyltransferase subunit 1 (ribophorin I): RPN1 (131824292); dolichyl-diphosphooligosaccharide---protein glycosyltransferase subunit 2 (ribophorin II): RPN2 (131807714); dolichyl-diphosphooligosaccharide---protein glycosyltransferase subunit DAD1/OST2: DAD1 (131836335); dolichyl-diphosphooligosaccharide---protein glycosyltransferase subunit DDOST/WBP1: DDOST (131810415); dolichyl-diphosphooligosaccharide---protein glycosyltransferase subunit MAGT1/TUSC3: TUSC3 (131820404), MAGT1 (131821398); oligosaccharyltransferase complex subunit OSTC: OSTC (131829438); transmembrane protein 258: 131840555, TMEM258 (131813719), 131828993.
  Dolichol => Dolichyl phosphate. CTP + Dolichol <=> CDP + Dolichyl phosphate (R01018, EC 2.7.1.108). Catalysed by dolichol kinase: DOLK (131813166).
  GDP-mannose + Dolichyl phosphate => Dolichyl phosphate D-mannose. GDP-mannose + Dolichyl phosphate <=> GDP + Dolichyl phosphate D-mannose (R01009, EC 2.4.1.83). Catalysed by dolichol-phosphate mannosyltransferase: DPM1 (131807452); dolichol phosphate-mannose biosynthesis regulatory protein: DPM2 (131812736); dolichol-phosphate mannosyltransferase subunit 3: DPM3 (131814648).
  (GlcNAc)2 (Man)5 (Asn)1 => (GlcNAc)3 (Man)5 (Asn)1. UDP-N-acetyl-D-glucosamine + G00012 <=> UDP + G00013 (R05983, EC 2.4.1.101). Catalysed by alpha-1,3-mannosyl-glycoprotein beta-1,2-N-acetylglucosaminyltransferase: MGAT1 (131832683).
  Dolichyl diphosphate => Dolichyl phosphate. Dolichyl diphosphate + H2O <=> Dolichyl phosphate + Orthophosphate (R01004, EC 3.6.1.43). Catalysed by dolichyldiphosphatase: DOLPP1 (131813162).
  Polyprenol => Dolichol. Dolichol + NADP+ <=> Polyprenol + NADPH + H+ (R12299, EC 1.3.1.94). Catalysed by 3-oxo-5-alpha-steroid 4-dehydrogenase 3 / polyprenol reductase: SRD5A3 (131824002).
  ditrans,polycis-Polyprenal => Dolichal. Dolichal + NADP+ <=> ditrans,polycis-Polyprenal + NADPH + H+ (R13444, EC 1.3.1.94). Catalysed by 3-oxo-5-alpha-steroid 4-dehydrogenase 3 / polyprenol reductase: SRD5A3.

## Interactions and regulation (reference wiring, genes placed by orthology)
  131813066 [MAN1B]/131813068 [MAN1B] is linked to MAN1A1/MAN1C1/MAN1A2 (relation type not given).
  MAN1A1/MAN1C1/MAN1A2 is linked to MGAT1 (relation type not given).

## Other genes on the map
  ST6GAL2 (131808313): beta-galactoside alpha-2,6-sialyltransferase 2 [K00779; EC 2.4.3.1]

## Compounds on the reference map, across all species
GDP-mannose; Dolichyl phosphate; Dolichol; Dolichyl diphosphate; Dolichyl beta-D-glucosyl phosphate; Protein asparagine; Dolichyl phosphate D-mannose; Polyprenol; N-Acetyl-D-glucosaminyldiphosphodolichol; N,N'-Chitobiosyldiphosphodolichol; (GlcNAc)2 (Man)1 (PP-Dol)1; (GlcNAc)2 (Man)2 (PP-Dol)1; (GlcNAc)2 (Man)3 (PP-Dol)1; (GlcNAc)2 (Man)5 (PP-Dol)1; (GlcNAc)2 (Man)9 (PP-Dol)1; (Glc)3 (GlcNAc)2 (Man)9 (PP-Dol)1; (Glc)3 (GlcNAc)2 (Man)9 (Asn)1; (Glc)1 (GlcNAc)2 (Man)9 (Asn)1; (GlcNAc)2 (Man)9 (Asn)1; (GlcNAc)2 (Man)5 (Asn)1; (GlcNAc)3 (Man)5 (Asn)1; (GlcNAc)3 (Man)3 (Asn)1; (GlcNAc)4 (Man)3 (Asn)1; Core fucose; (Gal)2 (GlcNAc)4 (LFuc)1 (Man)3 (Asn)1; DS 3; (GlcNAc)5 (Man)3 (Asn)1; (GlcNAc)5 (Man)3 (Asn)1; (GlcNAc)6 (Man)3 (Asn)1; (GlcNAc)7 (Man)3 (Asn)1; (Glc)2 (GlcNAc)2 (Man)9 (Asn)1; (GlcNAc)2 (Man)4 (PP-Dol)1; (GlcNAc)2 (Man)6 (PP-Dol)1; (GlcNAc)2 (Man)7 (PP-Dol)1; (GlcNAc)2 (Man)8 (PP-Dol)1; (Glc)1 (GlcNAc)2 (Man)9 (PP-Dol)1; (Glc)2 (GlcNAc)2 (Man)9 (PP-Dol)1; (GlcNAc)2 (Man)8 (Asn)1

## Modules complete in this genome
  N-glycan precursor biosynthesis (M00055)
  N-glycosylation by oligosaccharyltransferase (M00072)
  N-glycan precursor trimming (M00073)
  N-glycan biosynthesis, complex type (M00075)

## Related pathways
  Fructose and mannose metabolism; Other glycan degradation; Various types of N-glycan biosynthesis; Mannose type O-glycan biosynthesis; Amino sugar and nucleotide sugar metabolism; Glycosaminoglycan biosynthesis - keratan sulfate; Glycosylphosphatidylinositol (GPI)-anchor biosynthesis; Terpenoid backbone biosynthesis
